# Homologous recombination - Streptomyces rimosus
KEGG pathway srim03440
Organism: Streptomyces rimosus (Prokaryotes > Bacteria > Actinomycetota > Streptomyces)
The steps and any description are KEGG's general ones. This genome's genes are matched to them by orthology.
Only part of this genome's gene assignments is listed here.
Class: Genetic Information Processing > Replication and repair

Homologous recombination (HR) is essential for the accurate repair of DNA double-strand breaks (DSBs), potentially lethal lesions. HR takes place in the late S-G2 phase of the cell cycle and involves the generation of a single-stranded region of DNA, followed by strand invasion, formation of a Holliday junction, DNA synthesis using the intact strand as a template, branch migration and resolution. It is investigated that RecA/Rad51 family proteins play a central role. The breast cancer susceptibility protein Brca2 and the RecQ helicase BLM (Bloom syndrome mutated) are tumor suppressors that maintain genome integrity, at least in part, through HR.

Genes:
* CP984_10465: polyribonucleotide nucleotidyltransferase [K00962; EC 2.7.7.8]
* ruvC (CP984_34070): crossover junction endodeoxyribonuclease RuvC [K01159; EC 3.1.21.10]
* dnaB (CP984_19495): replicative DNA helicase [K02314; EC 5.6.2.3]
* CP984_27850: DNA primase [K02316; EC 2.7.7.101]
* polA (CP984_31025): DNA polymerase I [K02335; EC 2.7.7.7]
* CP984_30595: DNA polymerase III subunit alpha [K02337; EC 2.7.7.7]
* holA (CP984_27245): DNA polymerase III subunit delta [K02340; EC 2.7.7.7]
* CP984_08815: DNA polymerase III [K02342; EC 2.7.7.7]
* CP984_37035: exonuclease SbcCD subunit D [K03547]
* ruvA (CP984_34075): holliday junction DNA helicase RuvA [K03550]
* ruvB (CP984_34080): holliday junction DNA helicase RuvB [K03551; EC 5.6.2.4]
* recA (CP984_10270): recombination protein RecA [K03553]
* recX (CP984_10265): regulatory protein [K03565]
* recO (CP984_27505): DNA repair protein RecO (recombination protein O) [K03584]
* recF (CP984_19685): DNA replication and repair protein RecF [K03629]
* recN (CP984_32135): DNA repair protein RecN (Recombination protein N) [K03631]
* recQ (CP984_23130): DNA helicase RecQ [K03654; EC 5.6.2.4]
* CP984_34325: primosomal protein N' [K04066; EC 5.6.2.4]
* recR (CP984_18085): recombination protein RecR [K06187]
